S-adenosyl-L-methionine biosynthesis in Sulfurimonas sediminis

Class: Amino-acid biosynthesis. Proteins placed by automatic annotation (unreviewed entries).

Sub-pathway: S-adenosyl-L-methionine from L-methionine
Step 1 of 1: methionine adenosyltransferase (EC 2.5.1.6). Genes: metK (FJR45_02770, A0A7M1AZJ9)
  L-methionine + ATP + H2O = S-adenosyl-L-methionine + phosphate + diphosphate [RHEA:21080]
